GMP biosynthesis in Metarhizium robertsii ARSEF 23

Class: Purine metabolism. Proteins placed by automatic annotation (unreviewed entries).

Sub-pathway: GMP from XMP (L-Gln route)
Step 1 of 1: GMP synthase (glutamine-hydrolyzing) (EC 6.3.5.2). Genes: MAA_06666 (E9F317)
  XMP + L-glutamine + ATP + H2O = GMP + L-glutamate + AMP + diphosphate + 2 H(+) [RHEA:11680]
